Bacteriochlorophyll biosynthesis (light-independent) in Aliigemmobacter aestuarii

Class: Porphyrin-containing compound metabolism. Proteins placed by automatic annotation (unreviewed entries).

Member: ferredoxin:protochlorophyllide reductase (ATP-dependent) (EC 1.3.7.7). Genes: bchL (E7811_07895, A0A4S3MSP8), bchB (E7811_07885, A0A4S3MSQ1), bchN (E7811_07880, A0A4S3MSY9)
  chlorophyllide a + oxidized 2[4Fe-4S]-[ferredoxin] + 2 ADP + 2 phosphate = protochlorophyllide a + reduced 2[4Fe-4S]-[ferredoxin] + 2 ATP + 2 H2O [RHEA:28202]
Member: magnesium-protoporphyrin IX monomethyl ester (oxidative) cyclase (EC 1.14.13.81). Genes: acsF (E7811_07930, A0A4S3MSP1)
  Mg-protoporphyrin IX 13-monomethyl ester + 3 NADPH + 3 O2 + 2 H(+) = 3,8-divinyl protochlorophyllide a + 3 NADP(+) + 5 H2O [RHEA:33235]
